Organism: Planococcus citreus. Proteins placed by automatic annotation (unreviewed entries).

Other members. Genes: efp (DFR62_1882, A0A497YFI2)

Pathway: polypeptide chain elongation (protein biosynthesis) in Planococcus citreus.
